Organism: Pontivivens nitratireducens. Proteins placed by automatic annotation (unreviewed entries).

Sub-pathway: (R)-pantoate from 3-methyl-2-oxobutanoate
Step 1 of 2: 3-methyl-2-oxobutanoate hydroxymethyltransferase (EC 2.1.2.11). Genes: panB (G8E03_03725, A0A6G7VJA2)
  (6R)-5,10-methylene-5,6,7,8-tetrahydrofolate + 3-methyl-2-oxobutanoate + H2O = 2-dehydropantoate + (6S)-5,6,7,8-tetrahydrofolate [RHEA:11824]

Sub-pathway: (R)-pantothenate from (R)-pantoate and beta-alanine
Step 1 of 1: pantoate--beta-alanine ligase (AMP-forming) (EC 6.3.2.1). Genes: panC (G8E03_03730, A0A6G7VJH3)
  (R)-pantoate + beta-alanine + ATP = (R)-pantothenate + AMP + diphosphate + H(+) [RHEA:10912]

Pathway: (R)-pantothenate biosynthesis (cofactor biosynthesis) in Pontivivens nitratireducens.
